UDP-β-L-arabinose biosynthesis I (from UDP-α-D-xylose)

Organism: Quercus suber
Source: CorkoakCyc enzyme list, placed on PMN pathways by enzyme name (computationally predicted pathway/genome database)

Identifier: PWY-63
Synonyms: UDP-L-arabinose biosynthesis (de novo synthesis); UDP-L-arabinose biosynthesis I (from UDP-xylose)
Pathway class: UDP-sugar Biosynthesis
Part of: UDP-sugars interconversion
Linked pathways: UDP-α-D-xylose -> UDP-α-D-xylose biosynthesis
Evidence in the reference record: computational

Summary (from the reference record of this pathway):
General Information: L-Arabinose, the 4-epimer of D-xylose, is a monosaccharide found primarily in plants. It is mainly present in cell wall polymers such as pectic (rhamnogalacturonan I, rhamnogalacturonan II) and hemicellulosic (xylan, xyloglucan) components, as well as in the glycosyl-moieties of proteins such as arabinogalactan proteins and extensions [PMID 10517829, 10640355]. Although little is known of the incorporation of arabinose into these polymers or the contribution of the arabinosyl-substituents to the functions of the wall polymers, it has been demonstrated that arabinose-containing polymers are derived from UDP-L-arabinose, the activated sugar used by arabinosyltransferases. The formation of UDP-L-arabinose occurs via two routes: a) the de novo synthesis route (this pathway) involves the epimerisation of UDP-D-xylose by a UDP-D-xylose 4-epimerase, and b) a salvage pathway leading to the formation of UDP-L-arabinose from free arabinose (UDP-β-L-arabinose biosynthesis II (from β-L-arabinose)). Key Notes on the Enzymes: Few UDP-D-xylose 4-epimerases have been described in the literature although this enzymatic activity has been described for several plants [PMID 192218, 192219, 13821949, 5483919]. One has been purified from wheat germ extract. When the enzymatic activity of this enzyme was tested, the reversible conversion of UDP-L-arabinose (UDP-L-Ara) to UDP-D-xylose (UDP-D-Xyl) was achieved with an equilibrium constant of 1.25 [PMID 5483919]. More recently, the Arabidopsis thaliana MUR4 mutant was described which was shown to be affected in its ability to epimerize UDP-D-Xyl to UDP-L-Ara [PMID 10517829, 12566589]. Although the MUR4 protein was expressed in transgenic yeast cells and shown to possess UDP-D-xylose 4-epimerase activity, the corresponding enzyme has not yet been fully purified. Important Note: In cell wall the majority of arabinose is in a furanose, not pyranose, configuration.

Steps:
1. UDP-α-D-xylose <=> UDP-β-L-arabinopyranose (EC 5.1.3.5; UDP-ARABINOSE-4-EPIMERASE-RXN)
   enzyme: UDP-xylose 4-epimerase, encoded by LOC112007350, LOC112026043, LOC112034443, LOC112016003

Genes (4): LOC112007350, LOC112026043, LOC112034443, LOC112016003
